L-proline biosynthesis in Gimesia benthica

Class: Amino-acid biosynthesis. Proteins placed by automatic annotation (unreviewed entries).

Sub-pathway: L-glutamate 5-semialdehyde from L-glutamate
Step 1 of 2: glutamate 5-kinase (EC 2.7.2.11). Genes: proB (F1728_17450, A0A6I6ADH1)
  L-glutamate + ATP = L-glutamyl 5-phosphate + ADP [RHEA:14877]
Step 2 of 2: glutamate-5-semialdehyde dehydrogenase (EC 1.2.1.41). Genes: proA (F1728_08285, A0A6I6A8Z1)
  L-glutamate 5-semialdehyde + phosphate + NADP(+) = L-glutamyl 5-phosphate + NADPH + H(+) [RHEA:19541]

Sub-pathway: L-proline from L-glutamate 5-semialdehyde
Step 1 of 1: pyrroline-5-carboxylate reductase (EC 1.5.1.2). Genes: proC (F1728_11810, A0A6I6AD55)
  L-proline + NAD(+) = (S)-1-pyrroline-5-carboxylate + NADH + 2 H(+) [RHEA:14105]
  L-proline + NADP(+) = (S)-1-pyrroline-5-carboxylate + NADPH + 2 H(+) [RHEA:14109]
